Organism: Altererythrobacter lutimaris. Proteins placed by automatic annotation (unreviewed entries).

Member: ribonucleoside-diphosphate reductase (EC 1.17.4.1). Genes: HUO12_09515 (A0A850H791), HUO12_09565 (A0A850H7A0)
  a 2'-deoxyribonucleoside 5'-diphosphate + [thioredoxin]-disulfide + H2O = a ribonucleoside 5'-diphosphate + [thioredoxin]-dithiol [RHEA:23252]

Pathway: DNA replication (genetic information processing) in Altererythrobacter lutimaris.
